Pathway: Biotin metabolism - Georhizobium profundi
KEGG pathway abaw00780
Organism: Georhizobium profundi (Prokaryotes > Bacteria > Alphaproteobacteria > Georhizobium)
Derived from the reference map by orthology, which does not show that the pathway is active here.
Class: Metabolism > Metabolism of cofactors and vitamins

## Pimeloyl-ACP biosynthesis, BioC-BioH pathway, malonyl-ACP => pimeloyl-ACP (module M00572, partly present)
1. Malonyl-[acyl-carrier protein] => Malonyl-[acp] methyl ester. Reaction R09543. No gene is listed for this step.
2. Malonyl-[acp] methyl ester => 3-Ketoglutaryl-[acp] methyl ester. Malonyl-[acp] methyl ester + Malonyl-[acyl-carrier protein] <=> 3-Ketoglutaryl-[acp] methyl ester + CO2 + Acyl-carrier protein (R10115, EC 2.3.1.179, 2.3.1.41). Catalysed by 3-oxoacyl-[acyl-carrier-protein] synthase I: D5400_01225; 3-oxoacyl-[acyl-carrier-protein] synthase II: D5400_09225, D5400_09230, fabF (D5400_15275).
3. 3-Ketoglutaryl-[acp] methyl ester => 3-Hydroxyglutaryl-[acp] methyl ester. 3-Ketoglutaryl-[acp] methyl ester + NADPH + H+ <=> 3-Hydroxyglutaryl-[acp] methyl ester + NADP+ (R10116, EC 1.1.1.100). Catalysed by 3-oxoacyl-[acyl-carrier protein] reductase: D5400_02005, D5400_02070, D5400_02170, D5400_05180, D5400_07960, D5400_10035, fabG (D5400_15285), D5400_20355.
4. 3-Hydroxyglutaryl-[acp] methyl ester => Enoylglutaryl-[acp] methyl ester. 3-Hydroxyglutaryl-[acp] methyl ester <=> Enoylglutaryl-[acp] methyl ester + H2O (R10117, EC 4.2.1.59). Catalysed by 3-hydroxyacyl-[acyl-carrier-protein] dehydratase: D5400_09235, fabZ (D5400_13160).
5. Enoylglutaryl-[acp] methyl ester => Glutaryl-[acp] methyl ester. Enoylglutaryl-[acp] methyl ester + NADPH + H+ <=> Glutaryl-[acp] methyl ester + NADP+ (R10118, EC 1.3.1.10). Catalysed by enoyl-[acyl-carrier protein] reductase I: fabI (D5400_01230), fabI (D5400_17370).
6. Glutaryl-[acp] methyl ester => 3-Ketopimeloyl-[acp] methyl ester. Glutaryl-[acp] methyl ester + Malonyl-[acyl-carrier protein] <=> 3-Ketopimeloyl-[acp] methyl ester + CO2 + Acyl-carrier protein (R10119, EC 2.3.1.179, 2.3.1.41). Catalysed by 3-oxoacyl-[acyl-carrier-protein] synthase I: D5400_01225; 3-oxoacyl-[acyl-carrier-protein] synthase II: D5400_09225, D5400_09230, fabF.
7. 3-Ketopimeloyl-[acp] methyl ester => 3-Hydroxypimeloyl-[acp] methyl ester. 3-Ketopimeloyl-[acp] methyl ester + NADPH + H+ <=> 3-Hydroxypimeloyl-[acp] methyl ester + NADP+ (R10120, EC 1.1.1.100). Catalysed by 3-oxoacyl-[acyl-carrier protein] reductase: D5400_02005, D5400_02070, D5400_02170, D5400_05180, D5400_07960, D5400_10035, fabG, D5400_20355.
8. 3-Hydroxypimeloyl-[acp] methyl ester => Enoylpimeloyl-[acp] methyl ester. 3-Hydroxypimeloyl-[acp] methyl ester <=> Enoylpimeloyl-[acp] methyl ester + H2O (R10121, EC 4.2.1.59). Catalysed by 3-hydroxyacyl-[acyl-carrier-protein] dehydratase: D5400_09235, fabZ.
9. Enoylpimeloyl-[acp] methyl ester => Pimeloyl-[acyl-carrier protein] methyl ester. Enoylpimeloyl-[acp] methyl ester + NADPH + H+ <=> Pimeloyl-[acyl-carrier protein] methyl ester + NADP+ (R10122, EC 1.3.1.10). Catalysed by enoyl-[acyl-carrier protein] reductase I: fabI.
10. Pimeloyl-[acyl-carrier protein] methyl ester => Pimeloyl-[acyl-carrier protein]. Reaction R09725. No gene is listed for this step.

## Further reactions
- Pimeloyl-[acyl-carrier protein] => 8-Amino-7-oxononanoate. Pimeloyl-[acyl-carrier protein] + L-Alanine <=> 8-Amino-7-oxononanoate + Acyl-carrier protein + CO2 (R10124, EC 2.3.1.47). Catalysed by 8-amino-7-oxononanoate synthase: D5400_15725.
- Pimeloyl-CoA => 8-Amino-7-oxononanoate. Pimeloyl-CoA + L-Alanine <=> 8-Amino-7-oxononanoate + CoA + CO2 (R03210, EC 2.3.1.47). Catalysed by 8-amino-7-oxononanoate synthase: D5400_15725.
- Biotin => Biotinyl-5'-AMP. ATP + Biotin <=> Diphosphate + Biotinyl-5'-AMP (R01074, EC 6.3.4.15). Catalysed by BirA family transcriptional regulator, biotin operon repressor / biotin---[acetyl-CoA-carboxylase] ligase: D5400_14530.
- Biotinyl-5'-AMP => Holo-[carboxylase]. Biotinyl-5'-AMP + Apo-[carboxylase] <=> AMP + Holo-[carboxylase] (R05145, EC 6.3.4.15). Catalysed by BirA family transcriptional regulator, biotin operon repressor / biotin---[acetyl-CoA-carboxylase] ligase: D5400_14530.
